EMBL GEMs Pacificibacter marinus DSM 25228: Glycolysis / Gluconeogenesis
Organism: Pacificibacter marinus DSM 25228
18 reactions and 25 genes.
The model file names no subsystems; reactions are grouped by the subsystem or pathway that their identifiers have in BiGG, VMH, KEGG or MetaCyc, so a group may be only a fragment of its pathway.

1. Enolase (ENO), EC 4.2.1.11
   D-Glycerate 2-phosphate <=> H2O + Phosphoenolpyruvate  (cytosol)
   Genes: WP_085847844.1

2. Pyruvate kinase (PYK), EC 2.7.1.40
   ADP + H+ + Phosphoenolpyruvate => ATP + Pyruvate  (cytosol)
   Genes: WP_085847874.1 or WP_085850424.1

3. Pyruvate-ferredoxin oxidoreductase (POR_syn), EC 1.2.7.1, 1.2.7.11
   CoA + Pyruvate + 2 Oxidized ferredoxin => Acetyl-CoA + CO2 + H+ + 2 Reduced ferredoxin  (cytosol)

4. Fructose-bisphosphate aldolase (FBA), EC 4.1.2.13
   D-Fructose 1,6-bisphosphate <=> Dihydroxyacetone phosphate + Glyceraldehyde 3-phosphate  (cytosol)
   Genes: WP_085847850.1 or WP_085848338.1

5. Triose-phosphate isomerase (TPI), EC 5.3.1.1
   Dihydroxyacetone phosphate <=> Glyceraldehyde 3-phosphate  (cytosol)
   Genes: WP_085847736.1 or WP_085847849.1 or WP_085850108.1

6. Glyceraldehyde-3-phosphate dehydrogenase (GAPD), EC 1.2.1.59
   Glyceraldehyde 3-phosphate + NAD+ + Phosphate <=> 3-Phospho-D-glyceroyl phosphate + H+ + NADH  (cytosol)
   Genes: WP_085847431.1

7. Glyceraldehyde-3-phosphate dehydrogenase (NAD(P)+) (phosphorylating) (GAPDi_nadp), EC 1.2.1.59
   3-Phospho-D-glyceroyl phosphate + H+ + NADPH => Glyceraldehyde 3-phosphate + NADP+ + Phosphate  (cytosol)
   Genes: WP_085847431.1

8. Phosphoglycerate kinase (PGK), EC 2.7.2.3
   3-Phospho-D-glycerate + ATP <=> 3-Phospho-D-glyceroyl phosphate + ADP  (cytosol)
   Genes: WP_085847849.1

9. Fructose-bisphosphatase (FBP), EC 3.1.3.11
   D-Fructose 1,6-bisphosphate + H2O => D-Fructose 6-phosphate + Phosphate  (cytosol)
   Genes: WP_085849122.1

10. Glucose-6-phosphate isomerase (PGI), EC 5.3.1.9
   D-Glucose 6-phosphate <=> D-Fructose 6-phosphate  (cytosol)
   Genes: WP_085849847.1

11. Hexokinase (D-glucose:ATP) (HEX1), EC 2.7.1.2
   ATP + D-Glucose => ADP + D-Glucose 6-phosphate + H+  (cytosol)
   Genes: WP_085847553.1 or WP_085848327.1 or WP_085849413.1 or WP_085849522.1

12. PEPCK re (PEPCK_re), EC 4.1.1.32
   GTP + Oxaloacetate => CO2 + GDP + Phosphoenolpyruvate  (cytosol)
   Genes: WP_085848174.1

13. Phosphoglycerate mutase (PGM), EC 5.4.2.12
   D-Glycerate 2-phosphate <=> 3-Phospho-D-glycerate  (cytosol)
   Genes: WP_085847715.1 or WP_085848054.1 or WP_085850000.1 or WP_085850013.1

14. 1,4-alpha-glucan branching enzyme (glycogen -> bglycogen) (GLBRAN2), EC 2.4.1.18
   Glycogen => Branching glycogen  (cytosol)
   Genes: WP_085850695.1

15. Glycogen debranching enzyme (bglycogen -> glycogen) (GLDBRAN2), EC 2.4.1.18
   Branching glycogen => Glycogen  (cytosol)
   Genes: WP_085850693.1

16. Glycogen phosphorylase (GLCP)
   Glycogen + Phosphate => D-Glucose 1-phosphate  (cytosol)
   Genes: WP_085850695.1

17. Glucose-1-phosphate adenylyltransferase (GLGC), EC 2.7.7.27
   ATP + D-Glucose 1-phosphate + H+ => ADPglucose + Diphosphate  (cytosol)
   Genes: WP_085850722.1 or WP_090875472.1

18. Glycogen synthase (ADPGlc) (GLCS1), EC 2.4.1.21
   ADPglucose => ADP + Glycogen + H+  (cytosol)
   Genes: WP_085850694.1

Genes: WP_085847844.1, WP_085847850.1, WP_085848338.1, WP_085849122.1, WP_085847431.1, WP_085850695.1, WP_085850694.1, WP_085850693.1, WP_085850722.1, WP_090875472.1, WP_085847553.1, WP_085848327.1, WP_085849413.1, WP_085849522.1, WP_085848174.1, WP_085849847.1, WP_085847849.1, WP_085847715.1, WP_085848054.1, WP_085850000.1, WP_085850013.1, WP_085847874.1, WP_085850424.1, WP_085847736.1, WP_085850108.1